Organism: Canis lupus familiaris
Source: Rat Genome Database Pathway Ontology annotations
Evidence codes: ISO sequence orthology

Genes annotated directly (14):
- BOLA3 (bolA family member 3): ISO PMID:25245479
- FDX1 (ferredoxin 1): ISO PMID:25245479
- FDX2 (ferredoxin 2): ISO PMID:25245479
- FDXR (ferredoxin reductase): ISO PMID:25245479
- GLRX5 (glutaredoxin 5): ISO PMID:25245479
- HSCB: ISO PMID:25245479
- HSPA9 (heat shock protein family A (Hsp70) member 9): ISO PMID:25245479
- IBA57 (iron-sulfur cluster assembly factor IBA57): ISO PMID:25245479
- ISCA2 (iron-sulfur cluster assembly 2): ISO PMID:25245479
- ISCU (iron-sulfur cluster assembly enzyme): ISO PMID:25245479
- LYRM4 (LYR motif containing 4): ISO PMID:25245479
- NFS1 (NFS1 cysteine desulfurase): ISO PMID:25245479
- NFU1 (NFU1 iron-sulfur cluster scaffold): ISO PMID:25245479
- NUBPL: ISO PMID:25245479

Pathway: mitochondrial iron-sulfur cluster protein biogenesis pathway
The mitochondrial pathway consists of the synthesis of [2Fe-2S] clusters on scaffold proteins, cluster transfer and formation of mitochondrial [2Fe-2S] proteins, and the synthesis of 4Fe-4S] clusters and the formation of [4Fe-4S] proteins. The first two steps are required for the mitochondrial export and the biogenesis of cytosolic and nuclear Fe-S proteins. This arm of the pathway is usually referred to as the 'core'.
Identifier: PW:0002635
Parent terms: is a iron-sulfur cluster protein biogenesis pathway
